EMBL GEMs Bartonella tribocorum CIP 105476: 4 hydroxyphenylacetate catabolism
Organism: Bartonella tribocorum CIP 105476
5 reactions and 2 genes.
The model file names no subsystems; reactions are grouped by the subsystem or pathway that their identifiers have in BiGG, VMH, KEGG or MetaCyc, so a group may be only a fragment of its pathway.

- H+ + NADH + O2 + 4-Hydroxyphenylacetate => H2O + NAD+ + 3-4-Dihydroxyphenylacetate in the cytosol. 4 hydroxyphenylacetate 3 monooxygenase nadh (EC 1.14.14.9), encoded by WP_012232592.1.
- O2 + 3-4-Dihydroxyphenylacetate => H+ + 2-Hydroxy-5-carboxymethylmuconate-Semialdehyde in the cytosol. 3 4 dihydroxyphenylacetate 2 3 dioxygenase (EC 1.13.11.15), no gene assigned.
- H+ + 5-Carboxy-2-oxohept-3-enedioate => CO2 + 2-Hydroxyhepta-2-4-dienedioate in the cytosol. 5 carboxy 2 oxohept 3 enedioate decarboxylation, encoded by WP_012232020.1.
- H2O + 2-Hydroxyhepta-2-4-dienedioate => 4-Hydroxy-2-ketopimelate in the cytosol. 2hh24dd hydratase, no gene assigned.
- 4-Hydroxy-2-ketopimelate => Pyruvate + Succinic semialdehyde in the cytosol. 4h2kpi Lyase (EC 4.1.2.52), no gene assigned.